Organism: Spirodela polyrhiza
Source: MapMan bin assignment (PLAZA 5.0)

Subunit alpha (1):
Spipo12G0040600

Subunit beta (1):
Spipo3G0014400

MapMan bin: Protein modification > glycosylation > N-linked glycosylation > complex N-glycan maturation > class-II glucosidase II heterodimer
Identifier: 18.1.1.6.2
Parent bin: Protein modification > glycosylation > N-linked glycosylation > complex N-glycan maturation
Child terms with annotated genes: Protein modification > glycosylation > N-linked glycosylation > complex N-glycan maturation > class-II glucosidase II heterodimer > subunit alpha (1); Protein modification > glycosylation > N-linked glycosylation > complex N-glycan maturation > class-II glucosidase II heterodimer > subunit beta (1)
